CRBN
Organism: Homo sapiens
Evidence: text mining, prediction, high-throughput screens or automatic expansion of pathway diagrams; not curated as such by hand
Identifier: Q96SW2
Protein name: Protein cereblon

Text-mined or predicted regulation:
1. NFE2L2 (Nuclear factor erythroid 2-related factor 2) induces transcription of CRBN [ExTRI; PMID 20691658]
2. Transcription factors without a cited paper, each regulates transcription of CRBN: CTCF [ENCODE-proximal, HOCOMOCO, JASPAR, PAZAR, DoRothEA confidence C]; E2F4, EGR1, ETS1, FOS, FOXA1, GATA2, GATA3, SPI1, STAT1, TAL1, TFAP2C, ZNF263 [PAZAR, DoRothEA confidence D]; FOXP1 [JASPAR, PAZAR, DoRothEA confidence C]